Organism: Fluoribacter dumoffii. Proteins placed by automatic annotation (unreviewed entries).

Sub-pathway: (S)-3-hydroxy-3-methylglutaryl-CoA from (R)-mevalonate
Step 1 of 1: hydroxymethylglutaryl-CoA reductase (EC 1.1.1.88). Genes: mvaA_1 (NCTC11370_02005, A0A377GB24), mvaA_2 (NCTC11370_02214, A0A377GBW6)
  (R)-mevalonate + 2 NAD(+) + CoA = (3S)-3-hydroxy-3-methylglutaryl-CoA + 2 NADH + 2 H(+) [RHEA:14833]

Pathway: (R)-mevalonate degradation (metabolic intermediate metabolism) in Fluoribacter dumoffii.
